A KEGG organism pathway
Organism: Bipolaris oryzae (Eukaryotes > Fungi > Ascomycetes > Dothideomycetes)
Projected from a reference pathway through KEGG orthologs, so not all of it need apply to this organism.

## Reactions
  L-Aspartate => 4-Phospho-L-aspartate. ATP + L-Aspartate <=> ADP + 4-Phospho-L-aspartate (R00480, EC 2.7.2.4). Catalysed by aspartate kinase: COCMIDRAFT_38000.
  Sulfate => Adenylyl sulfate. ATP + Sulfate <=> Diphosphate + Adenylyl sulfate (R00529, EC 2.7.7.4). Catalysed by sulfate adenylyltransferase: COCMIDRAFT_34634.
  Pyruvate + L-Aspartate 4-semialdehyde => (2S,4S)-4-Hydroxy-2,3,4,5-tetrahydrodipicolinate. L-Aspartate 4-semialdehyde + Pyruvate <=> (2S,4S)-4-Hydroxy-2,3,4,5-tetrahydrodipicolinate + H2O (R10147, EC 4.3.3.7). Catalysed by 4-hydroxy-tetrahydrodipicolinate synthase: COCMIDRAFT_26975.

## Other genes on the map
  COCMIDRAFT_88453: hypothetical protein [K00133; EC 1.2.1.11]

Name of this pathway: Monobactam biosynthesis - Bipolaris oryzae
KEGG pathway bor00261
Class: Metabolism > Biosynthesis of other secondary metabolites

Monobactams are beta-lactam antibiotics containing a monocyclic beta-lactam nucleus, which is structurally different from penicillin and cephalosporin core structures with another fused ring. This diagram shows biosynthesis of nocardicin A, a naturally occurring monobactam, via the pentapeptide formed by condensation of L-4-hydroxyphenylglycine (L-pHPG), L-arginine and L-serine. Other naturally occurring monobactams are also shown but the biosynthetic pathway is not yet fully characterized. Sulfazecin and other 3-aminomonobactamic acid derivatives are derived from serine or threonine, and tabtoxinine-beta-lactam is a phytotoxin. Aztreonam, a synthetic monobactam originally isolated as SQ 26,180 from Chromobacterium violaceum, is the first clinically used monobactam.
